Protein glycosylation in Micromonospora polyrhachis

Class: Protein modification. Proteins placed by automatic annotation (unreviewed entries).

Other members. Genes: FHR38_003590 (A0A7W7SRX2)
